Coenzyme A biosynthesis in Marine Group I thaumarchaeote SCGC AAA799-D11

Class: Cofactor biosynthesis. Proteins placed by automatic annotation (unreviewed entries).

Sub-pathway: CoA from (R)-pantothenate
Step 3 of 5: phosphopantothenoylcysteine decarboxylase (EC 4.1.1.36); phosphopantothenate--cysteine ligase (CTP) (EC 6.3.2.5). Genes: coaBC (AAA799D11_01643, A0A087RMD8)
  N-[(R)-4-phosphopantothenoyl]-L-cysteine + H(+) = (R)-4'-phosphopantetheine + CO2 [RHEA:16793]
  (R)-4'-phosphopantothenate + L-cysteine + CTP = N-[(R)-4-phosphopantothenoyl]-L-cysteine + CMP + diphosphate + H(+) [RHEA:19397]
Step 4 of 5: pantetheine-phosphate adenylyltransferase (EC 2.7.7.3). Genes: coaD (AAA799D11_01398, A0A087RP13)
  (R)-4'-phosphopantetheine + ATP + H(+) = 3'-dephospho-CoA + diphosphate [RHEA:19801]

Not placed at a step:
Member: 3-methyl-2-oxobutanoate hydroxymethyltransferase (EC 2.1.2.11). Genes: panB (AAA799D11_01642, A0A087RMD7)
  (6R)-5,10-methylene-5,6,7,8-tetrahydrofolate + 3-methyl-2-oxobutanoate + H2O = 2-dehydropantoate + (6S)-5,6,7,8-tetrahydrofolate [RHEA:11824]
Member: 4-phosphopantoate--beta-alanine ligase (EC 6.3.2.36). Genes: AAA799D11_01641 (A0A087RMD6)
  (R)-4-phosphopantoate + beta-alanine + ATP = (R)-4'-phosphopantothenate + AMP + diphosphate + H(+) [RHEA:27930]
Member: pantoate kinase (EC 2.7.1.169). Genes: AAA799D11_01640 (A0A087RMD5)
  (R)-pantoate + ATP = (R)-4-phosphopantoate + ADP + H(+) [RHEA:28246]
